Glycine cleavage in Polynucleobacter asymbioticus QLW-P1DMWA-1

Genome GCF_000016345.1 (Betaproteobacteria); 2 of 5 orthologous groups present.

- GcvH, Glycine cleavage system protein H (lipoate-binding) (COG0509): PNUC_RS00150 (WP_048812031.1, 130 aa)
- Lpd, Dihydrolipoyl dehydrogenase (COG1249; EC 1.8.1.4): PNUC_RS03845 (WP_011902579.1, 594 aa), PNUC_RS04385 (WP_011902685.1, 478 aa)
Not found in this genome: GcvP1 (COG0403), GcvP2 (COG1003), GcvT (COG0404)
